MapMan bin: Coenzyme metabolism > chlorophyll metabolism > chlorophyll catabolism > chlorophyll b reductase complex > component NOL
Species: Lotus japonicus
Database: MapMan bin assignment (MapMan store resource 543)
Identifier: 7.13.2.4.2
Parent bin: Coenzyme metabolism > chlorophyll metabolism > chlorophyll catabolism > chlorophyll b reductase complex

Genes assigned to this bin (1):
- lotjagi3g1v0302700_lc
